# Amino acid metabolism > biosynthesis > glutamate family > glutamate-derived amino acids

Organism: Solanum tuberosum
Source: MapMan bin assignment (PLAZA 5.0)

Amino acid metabolism > biosynthesis > glutamate family > glutamate-derived amino acids > ornithine (8):
- LOC102598178 (probable amino-acid acetyltransferase NAGS1, chloroplastic)
- LOC102589347 (acetylglutamate kinase, chloroplastic)
- PGSC0003DMG400017513
- PGSC0003DMG401025903
- LOC102590492 (probable amino-acid acetyltransferase NAGS1, chloroplastic)
- LOC102586102 (arginine biosynthesis bifunctional protein ArgJ, chloroplastic)
- LOC102583061 (probable N-acetyl-gamma-glutamyl-phosphate reductase, chloroplastic)
- LOC102578694 (acetylornithine aminotransferase, mitochondrial)

Amino acid metabolism > biosynthesis > glutamate family > glutamate-derived amino acids > arginine (7):
- LOC102598576 (ornithine carbamoyltransferase, chloroplastic)
- LOC102596102 (argininosuccinate synthase, chloroplastic)
- LOC102589678 (carbamoyl-phosphate synthase small chain, chloroplastic-like)
- LOC102591304 (ornithine carbamoyltransferase, chloroplastic-like)
- LOC102604705 (carbamoyl-phosphate synthase small chain, chloroplastic-like)
- LOC102578683 (argininosuccinate lyase, chloroplastic)
- LOC102581397 (carbamoyl-phosphate synthase large chain, chloroplastic)

Amino acid metabolism > biosynthesis > glutamate family > glutamate-derived amino acids > gamma-aminobutyrate (GABA) (3):
LOC102581388, LOC102578660, PGSC0003DMG400022764

Amino acid metabolism > biosynthesis > glutamate family > glutamate-derived amino acids > proline (3):
PGSC0003DMG401026767 LOC102594541 LOC102593772

Identifier: 4.1.1.1
Parent bin: Amino acid metabolism > biosynthesis > glutamate family
Child terms with annotated genes: Amino acid metabolism > biosynthesis > glutamate family > glutamate-derived amino acids > ornithine (8); Amino acid metabolism > biosynthesis > glutamate family > glutamate-derived amino acids > arginine (7); Amino acid metabolism > biosynthesis > glutamate family > glutamate-derived amino acids > gamma-aminobutyrate (GABA) (3); Amino acid metabolism > biosynthesis > glutamate family > glutamate-derived amino acids > proline (3)
